Histidine metabolism - Anaerobacillus isosaccharinicus
KEGG pathway aia00340
Organism: Anaerobacillus isosaccharinicus (Prokaryotes > Bacteria > Bacilli > Anaerobacillus)
The steps and any description are KEGG's general ones. This genome's genes are matched to them by orthology.
Class: Metabolism > Amino acid metabolism

## Histidine biosynthesis, PRPP => histidine (module M00026, complete in this genome)
(1) 5-Phospho-alpha-D-ribose 1-diphosphate <=> 1-(5-Phospho-D-ribosyl)-ATP. 1-(5-Phospho-D-ribosyl)-ATP + Diphosphate <=> ATP + 5-Phospho-alpha-D-ribose 1-diphosphate (R01071, EC 2.4.2.17). Catalysed by ATP phosphoribosyltransferase: hisG (AWH56_004740); ATP phosphoribosyltransferase regulatory subunit: AWH56_004745.
(2) 1-(5-Phospho-D-ribosyl)-ATP => Phosphoribosyl-AMP. 1-(5-Phospho-D-ribosyl)-ATP + H2O <=> Phosphoribosyl-AMP + Diphosphate (R04035, EC 3.6.1.31). Catalysed by phosphoribosyl-AMP cyclohydrolase / phosphoribosyl-ATP pyrophosphohydrolase: hisIE (AWH56_004710).
(3) Phosphoribosyl-AMP => 5-(5-Phospho-D-ribosylaminoformimino)-1-(5-phosphoribosyl)-imidazole-4-carboxamide. Phosphoribosyl-AMP + H2O <=> 5-(5-Phospho-D-ribosylaminoformimino)-1-(5-phosphoribosyl)-imidazole-4-carboxamide (R04037, EC 3.5.4.19). Catalysed by phosphoribosyl-AMP cyclohydrolase / phosphoribosyl-ATP pyrophosphohydrolase: hisIE.
(4) 5-(5-Phospho-D-ribosylaminoformimino)-1-(5-phosphoribosyl)-imidazole-4-carboxamide <=> N-(5'-Phospho-D-1'-ribulosylformimino)-5-amino-1-(5''-phospho-D-ribosyl)-4-imidazolecarboxamide (R04640, EC 5.3.1.16). Catalysed by phosphoribosylformimino-5-aminoimidazole carboxamide ribotide isomerase: hisA (AWH56_004720).
(5) N-(5'-Phospho-D-1'-ribulosylformimino)-5-amino-1-(5''-phospho-D-ribosyl)-4-imidazolecarboxamide => D-erythro-1-(Imidazol-4-yl)glycerol 3-phosphate. N-(5'-Phospho-D-1'-ribulosylformimino)-5-amino-1-(5''-phospho-D-ribosyl)-4-imidazolecarboxamide + L-Glutamine <=> D-erythro-1-(Imidazol-4-yl)glycerol 3-phosphate + 1-(5'-Phosphoribosyl)-5-amino-4-imidazolecarboxamide + L-Glutamate (R04558, EC 4.3.2.10). Catalysed by imidazole glycerol-phosphate synthase subunit HisF: hisF (AWH56_004715); imidazole glycerol-phosphate synthase subunit HisH: hisH (AWH56_004725).
(6) D-erythro-1-(Imidazol-4-yl)glycerol 3-phosphate => 3-(Imidazol-4-yl)-2-oxopropyl phosphate. D-erythro-1-(Imidazol-4-yl)glycerol 3-phosphate <=> 3-(Imidazol-4-yl)-2-oxopropyl phosphate + H2O (R03457, EC 4.2.1.19). Catalysed by imidazoleglycerol-phosphate dehydratase: hisB (AWH56_004730).
(7) 3-(Imidazol-4-yl)-2-oxopropyl phosphate <=> L-Histidinol phosphate. L-Histidinol phosphate + 2-Oxoglutarate <=> 3-(Imidazol-4-yl)-2-oxopropyl phosphate + L-Glutamate (R03243, EC 2.6.1.9). Catalysed by histidinol-phosphate aminotransferase: hisC (AWH56_024835).
(8) L-Histidinol phosphate => L-Histidinol. L-Histidinol phosphate + H2O <=> L-Histidinol + Orthophosphate (R03013, EC 3.1.3.15). Catalysed by histidinol-phosphatase (PHP family): AWH56_006665, AWH56_025180.
(9) L-Histidinol => L-Histidinal. L-Histidinol + NAD+ <=> L-Histidinal + NADH + H+ (R03012, EC 1.1.1.23). Catalysed by histidinol dehydrogenase: hisD (AWH56_004735).
(10) L-Histidinal => L-Histidine. L-Histidinal + H2O + NAD+ <=> L-Histidine + NADH + H+ (R01163, EC 1.1.1.23). Catalysed by histidinol dehydrogenase: hisD.

## Histidine degradation, histidine => N-formiminoglutamate => glutamate (module M00045, complete in this genome)
(1) L-Histidine => Urocanate. L-Histidine <=> Urocanate + Ammonia (R01168, EC 4.3.1.3). Catalysed by histidine ammonia-lyase: hutH (AWH56_010130).
(2) Urocanate => 4-Imidazolone-5-propanoate. 4-Imidazolone-5-propanoate <=> Urocanate + H2O (R02914, EC 4.2.1.49). Catalysed by urocanate hydratase: hutU (AWH56_010135).
(3) 4-Imidazolone-5-propanoate => N-Formimino-L-glutamate. 4-Imidazolone-5-propanoate + H2O <=> N-Formimino-L-glutamate (R02288, EC 3.5.2.7). Catalysed by imidazolonepropionase: hutI (AWH56_010140).
(4) N-Formimino-L-glutamate => N-Formyl-L-glutamate. Reaction R02286. No gene is listed for this step.
(5) N-Formyl-L-glutamate => L-Glutamate. Reaction R00525. No gene is listed for this step.
Alternative to steps 4-5: N-Formimino-L-glutamate => L-Glutamate. N-Formimino-L-glutamate + H2O <=> L-Glutamate + Formamide (R02285, EC 3.5.3.8). Catalysed by formiminoglutamase: hutG (AWH56_010145).

## Further reactions
Imidazole-4-acetaldehyde => Imidazole-4-acetate. Imidazole-4-acetaldehyde + NAD+ + H2O <=> Imidazole-4-acetate + NADH + H+ (R04065, EC 1.2.1.3). Catalysed by aldehyde dehydrogenase (NAD+): AWH56_013160.
N-Methylhistamine => Methylimidazole acetaldehyde. N-Methylhistamine + H2O + Oxygen <=> Methylimidazole acetaldehyde + Ammonia + Hydrogen peroxide (R04674, EC 1.4.3.4). Catalysed by monoamine oxidase: AWH56_023400.

## Modules complete in this genome
Histidine biosynthesis, PRPP => histidine (M00026)
Histidine degradation, histidine => N-formiminoglutamate => glutamate (M00045)
